RNA biosynthesis > transcriptional regulation (part 3 of 3)
Phyllostachys edulis, MapMan bin assignment (PLAZA 5.0)

Identifier: 15.5
Parent bin: RNA biosynthesis
Child terms with annotated genes: RNA biosynthesis > transcriptional regulation > C2C2 transcription factor superfamily (174); RNA biosynthesis > transcriptional regulation > transcription factor (E2F) (16); RNA biosynthesis > transcriptional regulation > transcription factor (EIL) (12); RNA biosynthesis > transcriptional regulation > transcription factor (GRAS) (142); RNA biosynthesis > transcriptional regulation > transcription factor (HSF) (54); RNA biosynthesis > transcriptional regulation > transcription factor (MADS/AGL) (112); RNA biosynthesis > transcriptional regulation > transcription factor (C2H2-ZF) (182); RNA biosynthesis > transcriptional regulation > transcription factor (C3H-ZF) (73); RNA biosynthesis > transcriptional regulation > transcription factor (NAC) (270); RNA biosynthesis > transcriptional regulation > transcription factor (SBP) (38); RNA biosynthesis > transcriptional regulation > transcription factor (TCP) (45); RNA biosynthesis > transcriptional regulation > MYB  transcription factor superfamily (382); RNA biosynthesis > transcriptional regulation > transcription factor (Trihelix) (40); RNA biosynthesis > transcriptional regulation > transcription factor (TUB) (26); RNA biosynthesis > transcriptional regulation > WRKY transcription factor activity (194); RNA biosynthesis > transcriptional regulation > transcription factor (ARR-B) (14); RNA biosynthesis > transcriptional regulation > transcription factor (AS2/LOB) (63); RNA biosynthesis > transcriptional regulation > transcription factor (ARID) (12); RNA biosynthesis > transcriptional regulation > transcription factor (CAMTA) (14); RNA biosynthesis > transcriptional regulation > transcription factor (ELF3) (3); RNA biosynthesis > transcriptional regulation > transcription factor (GeBP) (14); RNA biosynthesis > transcriptional regulation > transcription factor (PHD) (12); RNA biosynthesis > transcriptional regulation > Homeobox  transcription factor superfamily (217); RNA biosynthesis > transcriptional regulation > transcription factor (bHLH) (335); RNA biosynthesis > transcriptional regulation > transcription factor (S1Fa) (1); RNA biosynthesis > transcriptional regulation > transcription factor (BBR/BPC) (7); RNA biosynthesis > transcriptional regulation > transcription factor (BSD) (19); RNA biosynthesis > transcriptional regulation > transcription factor (VOZ) (4); RNA biosynthesis > transcriptional regulation > transcription factor (OFP) (86); RNA biosynthesis > transcriptional regulation > phosphatase-type transcription factor (DBP) (11); RNA biosynthesis > transcriptional regulation > transcription factor (BZR) (12); RNA biosynthesis > transcriptional regulation > transcription factor (LFY) (2); RNA biosynthesis > transcriptional regulation > transcription factor (LIM) (17); RNA biosynthesis > transcriptional regulation > bZIP  transcription factor superfamily (176); RNA biosynthesis > transcriptional regulation > transcription factor (HRT) (1); RNA biosynthesis > transcriptional regulation > transcription factor (PLATZ) (27); RNA biosynthesis > transcriptional regulation > transcription factor (ULT) (3); RNA biosynthesis > transcriptional regulation > transcription factor (TIFY) (29); RNA biosynthesis > transcriptional regulation > transcription factor (FRS/FRF) (63); RNA biosynthesis > transcriptional regulation > transcription factor (SRS) (9); RNA biosynthesis > transcriptional regulation > transcription factor (HUA2) (6); RNA biosynthesis > transcriptional regulation > transcription factor (DPB3) (3); RNA biosynthesis > transcriptional regulation > NF-Y transcription factor complex (58); RNA biosynthesis > transcriptional regulation > B3  transcription factor superfamily (102); RNA biosynthesis > transcriptional regulation > GRF-GIF transcription factor complex (29); RNA biosynthesis > transcriptional regulation > transcriptional repression (45); RNA biosynthesis > transcriptional regulation > transcriptional co-activator (BET/GTE) (19); RNA biosynthesis > transcriptional regulation > transcriptional co-activator (P15) (2); RNA biosynthesis > transcriptional regulation > transcriptional co-regulator (Pirin) (6); RNA biosynthesis > transcriptional regulation > NIN-like  transcription factor superfamily (24); RNA biosynthesis > transcriptional regulation > AP2/ERF  transcription factor superfamily (214); RNA biosynthesis > transcriptional regulation > AHL transcription factor superfamily (53); RNA biosynthesis > transcriptional regulation > transcription factor (TCX/CPP) (17)

RNA biosynthesis > transcriptional regulation > transcription factor (bHLH), continued:
PH02Gene43330, PH02Gene43331, PH02Gene43332, PH02Gene43821, PH02Gene44329, PH02Gene44452, PH02Gene44973, PH02Gene45128, PH02Gene45606, PH02Gene45657, PH02Gene45718, PH02Gene45875, PH02Gene45961, PH02Gene46042, PH02Gene46496, PH02Gene46517, PH02Gene46713, PH02Gene46746, PH02Gene46914, PH02Gene47023, PH02Gene47032, PH02Gene48219, PH02Gene48233, PH02Gene48458, PH02Gene48732,
PH02Gene48733, PH02Gene49091, PH02Gene49870, PH02Gene49907, PH02Gene50041, PH02Gene50976, PH02Gene51186, PH02Gene51249, PH02Gene51331, PH02Gene51458

RNA biosynthesis > transcriptional regulation > transcription factor (S1Fa) (1):
PH02Gene16883

RNA biosynthesis > transcriptional regulation > transcription factor (BBR/BPC) (7):
- PH02Gene00185
- PH02Gene13029
- PH02Gene14474
- PH02Gene19119
- PH02Gene22777
- PH02Gene23445
- PH02Gene30574

RNA biosynthesis > transcriptional regulation > transcription factor (BSD) (19):
- PH02Gene00747
- PH02Gene06206
- PH02Gene06391
- PH02Gene08145
- PH02Gene08877
- PH02Gene11303
- PH02Gene12225
- PH02Gene12737
- PH02Gene13193
- PH02Gene16448
- PH02Gene17167
- PH02Gene22891
- PH02Gene24286
- PH02Gene24628
- PH02Gene26335
- PH02Gene26403
- PH02Gene33647
- PH02Gene37450
- PH02Gene50695

RNA biosynthesis > transcriptional regulation > transcription factor (VOZ) (4):
PH02Gene07988, PH02Gene14749, PH02Gene17555, PH02Gene41243

RNA biosynthesis > transcriptional regulation > transcription factor (OFP) (86):
- PH02Gene00600
- PH02Gene00873
- PH02Gene01480
- PH02Gene01589
- PH02Gene01699
- PH02Gene01944
- PH02Gene01945
- PH02Gene02163
- PH02Gene03346
- PH02Gene03565
- PH02Gene03679
- PH02Gene04353
- PH02Gene05395
- PH02Gene05521
- PH02Gene07993
- PH02Gene09552
- PH02Gene10868
- PH02Gene11448
- PH02Gene11449
- PH02Gene12003
- PH02Gene12425
- PH02Gene13747
- PH02Gene13756
- PH02Gene14272
- PH02Gene14730
- PH02Gene15088
- PH02Gene15373
- PH02Gene15469
- PH02Gene15470
- PH02Gene16765
- PH02Gene17713
- PH02Gene17975
- PH02Gene18808
- PH02Gene19069
- PH02Gene20959
- PH02Gene22132
- PH02Gene22294
- PH02Gene22564
- PH02Gene23606
- PH02Gene23665
- PH02Gene24798
- PH02Gene25486
- PH02Gene25528
- PH02Gene26093
- PH02Gene26506
- PH02Gene27066
- PH02Gene27310
- PH02Gene27711
- PH02Gene28576
- PH02Gene28663
- PH02Gene30954
- PH02Gene31362
- PH02Gene32065
- PH02Gene32624
- PH02Gene34515
- PH02Gene34516
- PH02Gene34583
- PH02Gene35103
- PH02Gene35777
- PH02Gene36047
- PH02Gene37471
- PH02Gene38179
- PH02Gene38180
- PH02Gene38627
- PH02Gene39075
- PH02Gene40344
- PH02Gene40551
- PH02Gene40794
- PH02Gene40945
- PH02Gene41205
- PH02Gene42230
- PH02Gene42496
- PH02Gene43182
- PH02Gene43201
- PH02Gene43490
- PH02Gene44331
- PH02Gene44332
- PH02Gene44650
- PH02Gene45549
- PH02Gene46562
- PH02Gene47544
- PH02Gene47585
- PH02Gene48164
- PH02Gene50116
- PH02Gene50360
- PH02Gene50646

RNA biosynthesis > transcriptional regulation > phosphatase-type transcription factor (DBP) (11):
PH02Gene29516 PH02Gene04330 PH02Gene18323 PH02Gene38025 PH02Gene18975 PH02Gene25249 PH02Gene11672 PH02Gene19960 PH02Gene25202 PH02Gene49920 PH02Gene27550

RNA biosynthesis > transcriptional regulation > transcription factor (BZR) (12):
- PH02Gene10258
- PH02Gene13331
- PH02Gene14636
- PH02Gene17901
- PH02Gene20679
- PH02Gene23337
- PH02Gene31946
- PH02Gene32452
- PH02Gene42049
- PH02Gene45078
- PH02Gene48563
- PH02Gene50015

RNA biosynthesis > transcriptional regulation > transcription factor (LFY) (2):
PH02Gene02269 PH02Gene27227

RNA biosynthesis > transcriptional regulation > transcription factor (LIM) (17):
- PH02Gene00229
- PH02Gene02073
- PH02Gene03492
- PH02Gene07960
- PH02Gene09750
- PH02Gene11062
- PH02Gene11128
- PH02Gene11179
- PH02Gene14882
- PH02Gene16907
- PH02Gene29839
- PH02Gene34717
- PH02Gene35091
- PH02Gene37753
- PH02Gene41175
- PH02Gene43523
- PH02Gene46772

RNA biosynthesis > transcriptional regulation > bZIP  transcription factor superfamily (176):
PH02Gene00795, PH02Gene00867, PH02Gene01384, PH02Gene02360, PH02Gene02402, PH02Gene02526, PH02Gene03192, PH02Gene03743, PH02Gene04216, PH02Gene04355, PH02Gene04494, PH02Gene04519, PH02Gene04566, PH02Gene04609, PH02Gene04714, PH02Gene05093, PH02Gene05301, PH02Gene05387, PH02Gene05487, PH02Gene05570, PH02Gene05595, PH02Gene06509, PH02Gene06737, PH02Gene07171, PH02Gene07196,
PH02Gene07389, PH02Gene07659, PH02Gene07798, PH02Gene07819, PH02Gene08137, PH02Gene09091, PH02Gene09241, PH02Gene09860, PH02Gene10250, PH02Gene10312, PH02Gene10639, PH02Gene10795, PH02Gene11238, PH02Gene11441, PH02Gene11469, PH02Gene11853, PH02Gene12379, PH02Gene12419, PH02Gene13173, PH02Gene13422, PH02Gene13695, PH02Gene14383, PH02Gene14669, PH02Gene15030, PH02Gene15488,
PH02Gene15491, PH02Gene15667, PH02Gene15885, PH02Gene16035, PH02Gene16163, PH02Gene16456, PH02Gene16688, PH02Gene17568, PH02Gene17660, PH02Gene17979, PH02Gene18009, PH02Gene18120, PH02Gene19131, PH02Gene19255, PH02Gene20121, PH02Gene20141, PH02Gene20301, PH02Gene20489, PH02Gene20776, PH02Gene21340, PH02Gene21644, PH02Gene21911, PH02Gene22228, PH02Gene22360, PH02Gene22559,
PH02Gene22676, PH02Gene22743, PH02Gene23085, PH02Gene23091, PH02Gene23643, PH02Gene23712, PH02Gene23713, PH02Gene24017, PH02Gene24073, PH02Gene24093, PH02Gene24410, PH02Gene24781, PH02Gene24830, PH02Gene25223, PH02Gene25237, PH02Gene25658, PH02Gene25703, PH02Gene25937, PH02Gene26001, PH02Gene26016, PH02Gene26159, PH02Gene26188, PH02Gene26378, PH02Gene26454, PH02Gene26796,
PH02Gene26852, PH02Gene27620, PH02Gene27949, PH02Gene28101, PH02Gene28154, PH02Gene28254, PH02Gene28656, PH02Gene28667, PH02Gene28857, PH02Gene29106, PH02Gene29194, PH02Gene30185, PH02Gene30688, PH02Gene31423, PH02Gene31449, PH02Gene31633, PH02Gene31690, PH02Gene31918, PH02Gene31929, PH02Gene31972, PH02Gene32041, PH02Gene32284, PH02Gene32961, PH02Gene32998, PH02Gene33148,
PH02Gene33151, PH02Gene33889, PH02Gene34090, PH02Gene34092, PH02Gene34118, PH02Gene34569, PH02Gene35475, PH02Gene35657, PH02Gene36596, PH02Gene36645, PH02Gene36693, PH02Gene36736, PH02Gene37283, PH02Gene37677, PH02Gene37785, PH02Gene37883, PH02Gene37919, PH02Gene38060, PH02Gene38200, PH02Gene39181, PH02Gene39868, PH02Gene40035, PH02Gene40737, PH02Gene40841, PH02Gene41049,
PH02Gene41549, PH02Gene41822, PH02Gene41936, PH02Gene42216, PH02Gene42818, PH02Gene43362, PH02Gene43751, PH02Gene43943, PH02Gene43974, PH02Gene44421, PH02Gene44454, PH02Gene44574, PH02Gene44830, PH02Gene45188, PH02Gene45256, PH02Gene45429, PH02Gene45713, PH02Gene46288, PH02Gene46541, PH02Gene46542, PH02Gene47106, PH02Gene47757, PH02Gene49540, PH02Gene49718, PH02Gene49732,
PH02Gene49751

RNA biosynthesis > transcriptional regulation > transcription factor (HRT) (1):
- PH02Gene25048

RNA biosynthesis > transcriptional regulation > transcription factor (PLATZ) (27):
PH02Gene00667, PH02Gene02292, PH02Gene03817, PH02Gene04789, PH02Gene05315, PH02Gene07054, PH02Gene07890, PH02Gene08793, PH02Gene09104, PH02Gene10294, PH02Gene17454, PH02Gene20327, PH02Gene23315, PH02Gene24227, PH02Gene25171, PH02Gene28524, PH02Gene30111, PH02Gene30739, PH02Gene33304, PH02Gene33958, PH02Gene34113, PH02Gene37647, PH02Gene39016, PH02Gene42034, PH02Gene44241,
PH02Gene44628, PH02Gene46498

RNA biosynthesis > transcriptional regulation > transcription factor (ULT) (3):
PH02Gene17837, PH02Gene24962, PH02Gene34640

RNA biosynthesis > transcriptional regulation > transcription factor (TIFY) (29):
PH02Gene13799, PH02Gene00458, PH02Gene42410, PH02Gene09509, PH02Gene27185, PH02Gene46282, PH02Gene15231, PH02Gene15384, PH02Gene09510, PH02Gene40896, PH02Gene17761, PH02Gene46280, PH02Gene09644, PH02Gene17763, PH02Gene21882, PH02Gene33652, PH02Gene17405, PH02Gene05499, PH02Gene09514, PH02Gene03055, PH02Gene40897, PH02Gene04428, PH02Gene27186, PH02Gene34246, PH02Gene27187,
PH02Gene27184, PH02Gene10588, PH02Gene05500, PH02Gene04841

RNA biosynthesis > transcriptional regulation > transcription factor (FRS/FRF) (63):
- PH02Gene01783
- PH02Gene02827
- PH02Gene04034
- PH02Gene06004
- PH02Gene06160
- PH02Gene06994
- PH02Gene06995
- PH02Gene07676
- PH02Gene08353
- PH02Gene10273
- PH02Gene10593
- PH02Gene12044
- PH02Gene12697
- PH02Gene13122
- PH02Gene13124
- PH02Gene13202
- PH02Gene13458
- PH02Gene14045
- PH02Gene14046
- PH02Gene14573
- PH02Gene14810
- PH02Gene16814
- PH02Gene17364
- PH02Gene20731
- PH02Gene21265
- PH02Gene21878
- PH02Gene22683
- PH02Gene23296
- PH02Gene23389
- PH02Gene23857
- PH02Gene24992
- PH02Gene25246
- PH02Gene26452
- PH02Gene26681
- PH02Gene26864
- PH02Gene27086
- PH02Gene27497
- PH02Gene27830
- PH02Gene27831
- PH02Gene28237
- PH02Gene29409
- PH02Gene30664
- PH02Gene30676
- PH02Gene31570
- PH02Gene31770
- PH02Gene32565
- PH02Gene34053
- PH02Gene35892
- PH02Gene35895
- PH02Gene36606
- PH02Gene37064
- PH02Gene37695
- PH02Gene39935
- PH02Gene44068
- PH02Gene44097
- PH02Gene44525
- PH02Gene45589
- PH02Gene47310
- PH02Gene49373
- PH02Gene49387
- PH02Gene49958
- PH02Gene50087
- PH02Gene51240

RNA biosynthesis > transcriptional regulation > transcription factor (SRS) (9):
PH02Gene31085, PH02Gene36037, PH02Gene30013, PH02Gene24109, PH02Gene21066, PH02Gene02841, PH02Gene30926, PH02Gene05146, PH02Gene42759

RNA biosynthesis > transcriptional regulation > transcription factor (HUA2) (6):
- PH02Gene44703
- PH02Gene25448
- PH02Gene46886
- PH02Gene25108
- PH02Gene31019
- PH02Gene33063

RNA biosynthesis > transcriptional regulation > transcription factor (DPB3) (3):
PH02Gene08903, PH02Gene08400, PH02Gene24896

RNA biosynthesis > transcriptional regulation > NF-Y transcription factor complex (58):
PH02Gene03121, PH02Gene04198, PH02Gene04942, PH02Gene07566, PH02Gene07574, PH02Gene07609, PH02Gene08148, PH02Gene08303, PH02Gene09110, PH02Gene09197, PH02Gene09198, PH02Gene09488, PH02Gene09651, PH02Gene09653, PH02Gene10553, PH02Gene10564, PH02Gene12106, PH02Gene12107, PH02Gene12252, PH02Gene13720, PH02Gene14114, PH02Gene14250, PH02Gene16444, PH02Gene16445, PH02Gene16516,
PH02Gene16523, PH02Gene16599, PH02Gene16886, PH02Gene17701, PH02Gene20748, PH02Gene21501, PH02Gene22244, PH02Gene23043, PH02Gene23679, PH02Gene23826, PH02Gene24489, PH02Gene25832, PH02Gene27887, PH02Gene30115, PH02Gene31240, PH02Gene31626, PH02Gene32710, PH02Gene33585, PH02Gene34194, PH02Gene34318, PH02Gene36877, PH02Gene37085, PH02Gene37133, PH02Gene37440, PH02Gene37565,
PH02Gene39760, PH02Gene40498, PH02Gene40648, PH02Gene43073, PH02Gene45106, PH02Gene48439, PH02Gene48669, PH02Gene48972

RNA biosynthesis > transcriptional regulation > B3  transcription factor superfamily (102):
PH02Gene00233, PH02Gene00316, PH02Gene00349, PH02Gene00395, PH02Gene00622, PH02Gene00910, PH02Gene01181, PH02Gene01182, PH02Gene01367, PH02Gene01449, PH02Gene01466, PH02Gene01965, PH02Gene02133, PH02Gene02429, PH02Gene02565, PH02Gene02652, PH02Gene02793, PH02Gene03160, PH02Gene03363, PH02Gene04104, PH02Gene04106, PH02Gene04261, PH02Gene04403, PH02Gene05190, PH02Gene05359,
PH02Gene05477, PH02Gene05546, PH02Gene06321, PH02Gene06579, PH02Gene07072, PH02Gene07292, PH02Gene07600, PH02Gene07980, PH02Gene08446, PH02Gene08667, PH02Gene09004, PH02Gene09414, PH02Gene09577, PH02Gene10408, PH02Gene10820, PH02Gene11446, PH02Gene11635, PH02Gene12070, PH02Gene13577, PH02Gene14334, PH02Gene14682, PH02Gene14804, PH02Gene15841, PH02Gene16005, PH02Gene17557,
PH02Gene17980, PH02Gene18834, PH02Gene20560, PH02Gene20626, PH02Gene20725, PH02Gene21596, PH02Gene22188, PH02Gene22190, PH02Gene22407, PH02Gene22436, PH02Gene22587, PH02Gene22930, PH02Gene23130, PH02Gene23847, PH02Gene25995, PH02Gene26571, PH02Gene27084, PH02Gene27144, PH02Gene27619, PH02Gene29393, PH02Gene29528, PH02Gene29753, PH02Gene30093, PH02Gene30371, PH02Gene30517,
PH02Gene34220, PH02Gene34511, PH02Gene34681, PH02Gene35022, PH02Gene35215, PH02Gene36770, PH02Gene37045, PH02Gene37247, PH02Gene37706, PH02Gene38150, PH02Gene38299, PH02Gene40447, PH02Gene42243, PH02Gene42999, PH02Gene43144, PH02Gene43704, PH02Gene44368, PH02Gene44702, PH02Gene44863, PH02Gene44878, PH02Gene46465, PH02Gene46483, PH02Gene48643, PH02Gene49086, PH02Gene49837,
PH02Gene50249, PH02Gene50607

RNA biosynthesis > transcriptional regulation > GRF-GIF transcription factor complex (29):
- PH02Gene02620
- PH02Gene33803
- PH02Gene01931
- PH02Gene15670
- PH02Gene03768
- PH02Gene22646
- PH02Gene45969
- PH02Gene08777
- PH02Gene26381
- PH02Gene33579
- PH02Gene23215
- PH02Gene34199
- PH02Gene29026
- PH02Gene44018
- PH02Gene26399
- PH02Gene24603
- PH02Gene02258
- PH02Gene12550
- PH02Gene06203
- PH02Gene34169
- PH02Gene32022
- PH02Gene10190
- PH02Gene01484
- PH02Gene03343
- PH02Gene06385
- PH02Gene27236
- PH02Gene00590
- PH02Gene11097
- PH02Gene03385

RNA biosynthesis > transcriptional regulation > transcriptional repression (45):
PH02Gene01391 PH02Gene01393 PH02Gene05265 PH02Gene05868 PH02Gene07313 PH02Gene08823 PH02Gene09035 PH02Gene09357 PH02Gene10850 PH02Gene10987 PH02Gene14403 PH02Gene14446 PH02Gene15581 PH02Gene15652 PH02Gene16390 PH02Gene16544 PH02Gene17347 PH02Gene17567 PH02Gene18308 PH02Gene18387 PH02Gene19820 PH02Gene20365 PH02Gene20852 PH02Gene21288 PH02Gene21483
PH02Gene21484 PH02Gene26424 PH02Gene29422 PH02Gene29424 PH02Gene29870 PH02Gene30267 PH02Gene32568 PH02Gene34636 PH02Gene35093 PH02Gene35585 PH02Gene35899 PH02Gene38670 PH02Gene39595 PH02Gene39648 PH02Gene40360 PH02Gene41691 PH02Gene43668 PH02Gene44420 PH02Gene44540 PH02Gene46680

RNA biosynthesis > transcriptional regulation > transcriptional co-activator (BET/GTE) (19):
PH02Gene36791 PH02Gene01824 PH02Gene48921 PH02Gene37166 PH02Gene12248 PH02Gene21849 PH02Gene35084 PH02Gene21982 PH02Gene35633 PH02Gene10088 PH02Gene12994 PH02Gene26958 PH02Gene25008 PH02Gene20288 PH02Gene21422 PH02Gene14213 PH02Gene14011 PH02Gene49547 PH02Gene05195

RNA biosynthesis > transcriptional regulation > transcriptional co-activator (P15) (2):
- PH02Gene26137
- PH02Gene43092

RNA biosynthesis > transcriptional regulation > transcriptional co-regulator (Pirin) (6):
- PH02Gene08362
- PH02Gene17670
- PH02Gene04594
- PH02Gene08860
- PH02Gene33502
- PH02Gene28598

RNA biosynthesis > transcriptional regulation > NIN-like  transcription factor superfamily (24):
PH02Gene00539, PH02Gene00833, PH02Gene01048, PH02Gene03190, PH02Gene06948, PH02Gene06949, PH02Gene10022, PH02Gene14363, PH02Gene17818, PH02Gene22439, PH02Gene23464, PH02Gene31023, PH02Gene32426, PH02Gene35180, PH02Gene35538, PH02Gene36281, PH02Gene37611, PH02Gene41853, PH02Gene44417, PH02Gene45683, PH02Gene45890, PH02Gene46788, PH02Gene48542, PH02Gene49043

RNA biosynthesis > transcriptional regulation > AP2/ERF  transcription factor superfamily (214):
PH02Gene00372, PH02Gene00442, PH02Gene00452, PH02Gene00478, PH02Gene00479, PH02Gene00929, PH02Gene01001, PH02Gene01037, PH02Gene01201, PH02Gene01221, PH02Gene01222, PH02Gene01223, PH02Gene01358, PH02Gene01449, PH02Gene01744, PH02Gene01976, PH02Gene01977, PH02Gene02350, PH02Gene02351, PH02Gene02535, PH02Gene02658, PH02Gene02896, PH02Gene02914, PH02Gene03889, PH02Gene04104,
PH02Gene04106, PH02Gene04153, PH02Gene04205, PH02Gene04250, PH02Gene04394, PH02Gene04493, PH02Gene04747, PH02Gene04912, PH02Gene05048, PH02Gene05443, PH02Gene06091, PH02Gene06321, PH02Gene06453, PH02Gene06476, PH02Gene06628, PH02Gene07654, PH02Gene07682, PH02Gene07683, PH02Gene07765, PH02Gene08579, PH02Gene08950, PH02Gene08958, PH02Gene08959, PH02Gene09470, PH02Gene09592,
PH02Gene09988, PH02Gene10601, PH02Gene10713, PH02Gene11007, PH02Gene11210, PH02Gene11683, PH02Gene12701, PH02Gene12897, PH02Gene13424, PH02Gene13632, PH02Gene13664, PH02Gene13928, PH02Gene14168, PH02Gene14508, PH02Gene14745, PH02Gene15066, PH02Gene15162, PH02Gene15563, PH02Gene15690, PH02Gene16105, PH02Gene16920, PH02Gene17192, PH02Gene17247, PH02Gene17421, PH02Gene17433,
PH02Gene17637, PH02Gene17723, PH02Gene17885, PH02Gene18331, PH02Gene18655, PH02Gene18857, PH02Gene19158, PH02Gene19264, PH02Gene19514, PH02Gene19689, PH02Gene20147, PH02Gene20167, PH02Gene20169, PH02Gene20171, PH02Gene20250, PH02Gene20411, PH02Gene20589, PH02Gene20611, PH02Gene20971, PH02Gene21201, PH02Gene21289, PH02Gene21463, PH02Gene21748, PH02Gene21783, PH02Gene21931,
PH02Gene22188, PH02Gene22190, PH02Gene22238, PH02Gene22321, PH02Gene22393, PH02Gene22504, PH02Gene22897, PH02Gene23040, PH02Gene23049, PH02Gene23251, PH02Gene23304, PH02Gene23495, PH02Gene23620, PH02Gene23966, PH02Gene24068, PH02Gene24273, PH02Gene24683, PH02Gene25072, PH02Gene25914, PH02Gene26473, PH02Gene27330, PH02Gene27447, PH02Gene27448, PH02Gene27773, PH02Gene27779,
PH02Gene27893, PH02Gene27954, PH02Gene28256, PH02Gene28436, PH02Gene28544, PH02Gene28636, PH02Gene28637, PH02Gene28883, PH02Gene28898, PH02Gene28993, PH02Gene29160, PH02Gene29833, PH02Gene29958, PH02Gene30458, PH02Gene30957, PH02Gene31277, PH02Gene31461, PH02Gene31767, PH02Gene32337, PH02Gene32691, PH02Gene32825, PH02Gene33156, PH02Gene33366, PH02Gene33657, PH02Gene34820,
PH02Gene34911, PH02Gene34990, PH02Gene35254, PH02Gene35313, PH02Gene35314, PH02Gene35563, PH02Gene35968, PH02Gene36292, PH02Gene36909, PH02Gene37703, PH02Gene37759, PH02Gene38003, PH02Gene38391, PH02Gene38392, PH02Gene38787, PH02Gene38789, PH02Gene38802, PH02Gene38917, PH02Gene38947, PH02Gene39376, PH02Gene39429, PH02Gene39443, PH02Gene39528, PH02Gene40377, PH02Gene40564,
PH02Gene40683, PH02Gene40883, PH02Gene41015, PH02Gene41094, PH02Gene41108, PH02Gene41188, PH02Gene41527, PH02Gene41559, PH02Gene41591, PH02Gene41637, PH02Gene41700, PH02Gene41905, PH02Gene41906, PH02Gene42161, PH02Gene42163, PH02Gene42243, PH02Gene42289, PH02Gene42801, PH02Gene44852, PH02Gene44878, PH02Gene45258, PH02Gene45634, PH02Gene45834, PH02Gene46630, PH02Gene46782,
PH02Gene47076, PH02Gene47086, PH02Gene47305, PH02Gene47535, PH02Gene47765, PH02Gene48278, PH02Gene48310, PH02Gene48377, PH02Gene49110, PH02Gene49146, PH02Gene49837, PH02Gene49843, PH02Gene50078, PH02Gene51081

RNA biosynthesis > transcriptional regulation > AHL transcription factor superfamily (53):
PH02Gene00203, PH02Gene00274, PH02Gene00660, PH02Gene00662, PH02Gene01292, PH02Gene02297, PH02Gene02298, PH02Gene02575, PH02Gene03518, PH02Gene04624, PH02Gene05345, PH02Gene07045, PH02Gene09837, PH02Gene10230, PH02Gene10892, PH02Gene10923, PH02Gene12309, PH02Gene12611, PH02Gene13001, PH02Gene13838, PH02Gene14600, PH02Gene16134, PH02Gene16273, PH02Gene16298, PH02Gene16788,
PH02Gene18627, PH02Gene19559, PH02Gene20293, PH02Gene20901, PH02Gene22819, PH02Gene23309, PH02Gene23673, PH02Gene25186, PH02Gene27761, PH02Gene28142, PH02Gene28511, PH02Gene30016, PH02Gene30581, PH02Gene31994, PH02Gene31999, PH02Gene33949, PH02Gene35318, PH02Gene36798, PH02Gene36973, PH02Gene38686, PH02Gene40068, PH02Gene41321, PH02Gene42028, PH02Gene43126, PH02Gene43702,
PH02Gene46439, PH02Gene47941, PH02Gene49305

RNA biosynthesis > transcriptional regulation > transcription factor (TCX/CPP) (17):
PH02Gene00783, PH02Gene01127, PH02Gene01129, PH02Gene08479, PH02Gene08750, PH02Gene09228, PH02Gene09230, PH02Gene12177, PH02Gene21071, PH02Gene24371, PH02Gene34347, PH02Gene42648, PH02Gene42650, PH02Gene43602, PH02Gene44610, PH02Gene46191, PH02Gene49268
